A KEGG organism pathway
Organism: Bacillus shivajii (Prokaryotes > Bacteria > Bacilli > Bacillus)
Genes are placed on KEGG's reference pathway by orthology. The organism may not use every step.
Only part of this genome's gene assignments is listed here.

Reactions:
- Malonyl-CoA + Acyl-carrier protein => Malonyl-[acyl-carrier protein]. Malonyl-CoA + Acyl-carrier protein <=> CoA + Malonyl-[acyl-carrier protein] (R01626, EC 2.3.1.39). Catalysed by [acyl-carrier-protein] S-malonyltransferase: fabD (LGQ02_12970).
- Apo-[acyl-carrier protein] => Acyl-carrier protein. CoA + Apo-[acyl-carrier protein] <=> Adenosine 3',5'-bisphosphate + Acyl-carrier protein (R01625, EC 2.7.8.7). Catalysed by holo-[acyl-carrier protein] synthase: acpS (LGQ02_02440).

Name of this pathway: Mycolic acid biosynthesis - Bacillus shivajii
KEGG pathway bshi00074
Class: Metabolism > Lipid metabolism

Mycolic acids are alpha-alkyl, beta-hydroxy long-chain fatty acids, which are essential components of the cell walls of mycobacteria and related bacteria such as Nocardia and Rhodococcus. The structures of mycolic acids are composed of a meromycolic chain and an alpha-branch. Functional groups and carbon chain lengths vary depending on the genus, species and strain levels of bacteria. Corynebacteria also synthesize mycolic acids, called corynomycolic acids, which are shorter and less modified than mycobacterial mycolic acids. In mycobacteria, the biosynthetic pathway starts with de novo synthesis and elongation of fatty acids by FAS I and FAS II, respectively. FAS II products undergo further elongation, desaturation and modification to produce meromycolic acids, while carboxylation of very-long-chain acyl-CoA further elongated by FAS I yields carboxyacyl-CoA (alpha-branch). Mycolic beta-ketoester formed by condensation of the activated meromycolic chain and the carboxylated acyl chain, upon reduction, leads to the mature mycolate, TMM (trehalose monomycolate). Mycolyltransferase (Ag85) then catalyzes the transfer of a mycolate from TMM to the cell wall arabinogalactan and to other TMMs to form mAGP and TDM (trehalose dimycolate), respectively.
